Organism: Nocardia asteroides NBRC 15531. Proteins placed by automatic annotation (unreviewed entries).

Member: aconitate hydratase (EC 4.2.1.3); 2-methylisocitrate dehydratase (EC 4.2.1.99). Genes: acn (NCAST_21_01720, U5ECT8)
  citrate = D-threo-isocitrate [RHEA:10336]
  (2S,3R)-3-hydroxybutane-1,2,3-tricarboxylate = 2-methyl-cis-aconitate + H2O [RHEA:17941]
Member: methylisocitrate lyase (EC 4.1.3.30). Genes: prpB (NCAST_05_03230, U5E6H9)
  (2S,3R)-3-hydroxybutane-1,2,3-tricarboxylate = pyruvate + succinate [RHEA:16809]
Member: 2-methylisocitrate dehydratase (EC 4.2.1.99). Genes: leuC (NCAST_05_03040, U5E340)
  (2S,3R)-3-hydroxybutane-1,2,3-tricarboxylate = 2-methyl-cis-aconitate + H2O [RHEA:17941]

Pathway: propanoate degradation (organic acid metabolism) in Nocardia asteroides NBRC 15531.
